One subsystem of EMBL GEMs Chthoniobacter flavus Ellin428, a genome-scale metabolic model of Chthoniobacter flavus Ellin428: 10 reactions and 16 genes.
The model file names no subsystems; reactions are grouped by the subsystem or pathway that their identifiers have in BiGG, VMH, KEGG or MetaCyc, so a group may be only a fragment of its pathway.

reaction | equation | compartment | EC | gene rule | PMID
Aspartate kinase | L-Aspartate + ATP <=> 4-Phospho-L-aspartate + ADP | cytosol | 2.7.2.4 | WP_006979034.1 | -
Aspartate-semialdehyde dehydrogenase | L-Aspartate 4-semialdehyde + Nicotinamide adenine dinucleotide phosphate + Phosphate <=> 4-Phospho-L-aspartate + H+ + Nicotinamide adenine dinucleotide phosphate - reduced | cytosol | 1.2.1.11 | WP_006982716.1 | -
L-allo-threonine dehydrogenase | L-Allo-threonine + Nicotinamide adenine dinucleotide phosphate <=> L-2-Amino-3-oxobutanoate + H+ + Nicotinamide adenine dinucleotide phosphate - reduced | cytosol | 1.1.1.381 | WP_006982146.1 or WP_006983956.1 | -
Diaminopimelate epimerase | LL-2,6-Diaminoheptanedioate <=> Meso-2,6-Diaminoheptanedioate | cytosol | 5.1.1.7 | WP_006978197.1 | -
Diaminopimelate decarboxylase | Meso-2,6-Diaminoheptanedioate + H+ => CO2 + L-Lysine | cytosol | 4.1.1.20 | WP_006978640.1 or WP_006981359.1 or WP_006982704.1 | -
Homoserine dehydrogenase (NADPH) | L-Homoserine + Nicotinamide adenine dinucleotide phosphate <=> L-Aspartate 4-semialdehyde + H+ + Nicotinamide adenine dinucleotide phosphate - reduced | cytosol | 1.1.1.3 | WP_006979025.1 | -
Dihydrodipicolinate synthase | L-Aspartate 4-semialdehyde + Pyruvate => 2,3-Dihydrodipicolinate + H+ + 2 H2O | cytosol | - | WP_006978199.1 or WP_006981477.1 or WP_006983380.1 | -
Dihydrodipicolinate reductase (NADPH) | 2,3-Dihydrodipicolinate + H+ + Nicotinamide adenine dinucleotide phosphate - reduced => Nicotinamide adenine dinucleotide phosphate + 2,3,4,5-Tetrahydrodipicolinate | cytosol | 1.3.1.26 | WP_083804965.1 | -
Homoserine kinase | ATP + L-Homoserine => ADP + H+ + O-Phospho-L-homoserine | cytosol | 2.7.1.39 | WP_083805142.1 | -
Threonine synthase | H2O + O-Phospho-L-homoserine => Phosphate + L-Threonine | cytosol | 4.2.3.1 | WP_006979026.1 or WP_042725121.1 | -

Subsystem: Threonine and Lysine Metabolism